One subsystem of EMBL GEMs Legionella tucsonensis ATCC 49180, a genome-scale metabolic model of Legionella tucsonensis ATCC 49180: 66 reactions and 3 genes.
The model file names no subsystems; reactions are grouped by the subsystem or pathway that their identifiers have in BiGG, VMH, KEGG or MetaCyc, so a group may be only a fragment of its pathway.

reaction | equation | compartment | EC | gene rule | PMID
LalaDgluMdapDala (pentapeptide) transport via diffusion (extracellular to periplasm) | L-alanine-D-glutamate-meso-2,6-diaminoheptanedioate-D-alanine [extracellular space] <=> L-alanine-D-glutamate-meso-2,6-diaminoheptanedioate-D-alanine [periplasm] | several | - | - | -
Acetate transport via diffusion (extracellular to periplasm) | Acetate [extracellular space] <=> Acetate [periplasm] | several | - | WP_058519519.1 or WP_058520618.1 | -
Adenine transport via diffusion (extracellular to periplasm) | Adenine [extracellular space] <=> Adenine [periplasm] | several | - | - | -
D-alanyl-D-alanine (DalaDala) transport via diffusion (extracellular to periplasm) | D-Alanyl-D-alanine [extracellular space] <=> D-Alanyl-D-alanine [periplasm] | several | - | - | -
GlcNAc-anhMurNAc transport via diffusion (extracellular to periplasm) | N-Acetyl-D-glucosamine(anhydrous)N-Acetylmuramic acid [extracellular space] <=> N-Acetyl-D-glucosamine(anhydrous)N-Acetylmuramic acid [periplasm] | several | - | - | -
Arsenite transport via diffusion (extracellular to periplasm) | Arsenite [extracellular space] <=> Arsenite [periplasm] | several | - | - | -
Butyrate transport via diffusion (extracellular to periplasm) | Butyrate (n-C4:0) [extracellular space] <=> Butyrate (n-C4:0) [periplasm] | several | - | WP_058519519.1 or WP_058520618.1 | -
Calcium (Ca+2) transport via diffusion (extracellular to periplasm) | Calcium [extracellular space] <=> Calcium [periplasm] | several | 3.6.3.8 | WP_058519519.1 or WP_058520618.1 | -
Cadmium (Cd+2) transport via diffusion (extracellular to periplasm) | Cadmium [extracellular space] <=> Cadmium [periplasm] | several | - | WP_058519519.1 or WP_058520618.1 | -
L-Cysteinylglycine transport via diffusion (extracellular to periplasm) | Cys-Gly [extracellular space] <=> Cys-Gly [periplasm] | several | - | - | -
Chloride (Cl-1) transport via diffusion (extracellular to periplasm) | Chloride [extracellular space] <=> Chloride [periplasm] | several | - | WP_058519519.1 or WP_058520618.1 | -
CO2 transport via diffusion (extracellular to periplasm) | CO2 [extracellular space] <=> CO2 [periplasm] | several | - | WP_058519519.1 or WP_058520618.1 | -
Cobalt (Co+2) transport via diffusion (extracellular to periplasm) | Co2+ [extracellular space] <=> Co2+ [periplasm] | several | - | WP_058519519.1 or WP_058520618.1 | -
Copper (Cu+2) transport via diffusion (extracellular to periplasm) | Cu2+ [extracellular space] <=> Cu2+ [periplasm] | several | - | WP_058519519.1 or WP_058520618.1 | -
Copper (Cu+1) transport via diffusion (extracellular to periplasm) | Cu+ [extracellular space] <=> Cu+ [periplasm] | several | - | WP_058519519.1 or WP_058520618.1 | -
L-cysteine transport via diffusion (extracellular to periplasm) | L-Cysteine [extracellular space] <=> L-Cysteine [periplasm] | several | - | - | -
Decanoate transport via diffusion (extracellular to periplasm) | Decanoate (n-C10:0) [extracellular space] <=> Decanoate (n-C10:0) [periplasm] | several | - | - | -
Ethanol transport via diffusion (extracellular to periplasm) | Ethanol [extracellular space] <=> Ethanol [periplasm] | several | - | WP_058519519.1 or WP_058520618.1 | -
Formaldehyde transport via diffusion (extracellular to periplasm) | Formaldehyde [extracellular space] <=> Formaldehyde [periplasm] | several | - | - | -
Iron (II) transport via diffusion (extracellular to periplasm) | Fe2+ [extracellular space] <=> Fe2+ [periplasm] | several | - | WP_058519519.1 or WP_058520618.1 | -
Iron (III) transport via diffusion (extracellular to periplasm) | Fe3+ [extracellular space] <=> Fe3+ [periplasm] | several | - | WP_058519519.1 or WP_058520618.1 | -
Formate transport via diffusion (extracellular to periplasm) | Formate [extracellular space] <=> Formate [periplasm] | several | - | WP_058519519.1 or WP_058520618.1 | -
Fumarate transport via diffusion (extracellular to periplasm) | Fumarate [extracellular space] <=> Fumarate [periplasm] | several | - | - | -
Glycero-3-phosphocholine transport via diffusion (extracellular to periplasm) | Sn-Glycero-3-phosphocholine [extracellular space] <=> Sn-Glycero-3-phosphocholine [periplasm] | several | - | - | -
Glycerophoglycerol transport via diffusion (extracellular to periplasm) | Glycerophosphoglycerol [extracellular space] <=> Glycerophosphoglycerol [periplasm] | several | - | - | -
Glycero-3-phospho-1-inositol transport via diffusion (extracellular to periplasm) | Sn-Glycero-3-phospho-1-inositol [extracellular space] <=> Sn-Glycero-3-phospho-1-inositol [periplasm] | several | - | - | -
Glycerophosphserine transport via diffusion (extracellular to periplasm) | Glycerophosphoserine [extracellular space] <=> Glycerophosphoserine [periplasm] | several | - | - | -
Beta D-galactose transport via diffusion (extracellular to periplasm) | Beta D-Galactose [extracellular space] <=> Beta D-Galactose [periplasm] | several | - | - | -
D-gluconate transport via diffusion (extracellular to periplasm) | D-Gluconate [extracellular space] <=> D-Gluconate [periplasm] | several | - | - | -
Glucose transport via diffusion (extracellular to periplasm) | D-Glucose [extracellular space] <=> D-Glucose [periplasm] | several | - | - | -
D-glucuronat transport via diffusion (extracellular to periplasm) | D-Glucuronate [extracellular space] <=> D-Glucuronate [periplasm] | several | - | WP_058519519.1 or WP_058520618.1 | -
L-glutamine transport via diffusion (extracellular to periplasm) | L-Glutamine [extracellular space] <=> L-Glutamine [periplasm] | several | - | - | -
L-glutamate transport via diffusion (extracellular to periplasm) | L-Glutamate [extracellular space] <=> L-Glutamate [periplasm] | several | - | - | -
Glycerol-2-phosphate transport via diffusion (extracellular to periplasm) | Glycerol 2-phosphate [extracellular space] <=> Glycerol 2-phosphate [periplasm] | several | - | - | -
D-glycerate transport via diffusion (extracellular to periplasm) | (R)-Glycerate [extracellular space] <=> (R)-Glycerate [periplasm] | several | - | - | -
Glycerol transport via diffusion (extracellular to periplasm) | Glycerol [extracellular space] <=> Glycerol [periplasm] | several | - | WP_058519519.1 or WP_058520618.1 | -
Glutathione transport via diffusion (extracellular to periplasm) | Reduced glutathione [extracellular space] <=> Reduced glutathione [periplasm] | several | - | - | -
H2O transport via diffusion (extracellular to periplasm) | H2O [extracellular space] <=> H2O [periplasm] | several | - | WP_058519519.1 or WP_058519916.1 or WP_058520618.1 (can also be spontaneous) | -
Hydrogen transport via diffusion (extracellular to periplasm) | H2 [extracellular space] <=> H2 [periplasm] | several | - | WP_058519519.1 or WP_058520618.1 | -
Proton transport via diffusion (extracellular to periplasm) | H+ [extracellular space] <=> H+ [periplasm] | several | - | WP_058519519.1 or WP_058520618.1 | -
Hexanoate transport via diffusion (extracellular to periplasm) | Hexanoate (n-C6:0) [extracellular space] <=> Hexanoate (n-C6:0) [periplasm] | several | - | - | -
Hypoxanthine transport via diffusion (extracellular to periplasm) | Hypoxanthine [extracellular space] <=> Hypoxanthine [periplasm] | several | - | WP_058519519.1 or WP_058520618.1 | -
L-isoleucine transport via diffusion (extracellular to periplasm) | L-Isoleucine [extracellular space] <=> L-Isoleucine [periplasm] | several | - | WP_058519519.1 or WP_058520618.1 | -
Potassium transport via diffusion (extracellular to periplasm) | Potassium [extracellular space] <=> Potassium [periplasm] | several | - | WP_058519519.1 or WP_058520618.1 | -
L-leucine transport via diffusion (extracellular to periplasm) | L-Leucine [extracellular space] <=> L-Leucine [periplasm] | several | - | WP_058519519.1 or WP_058520618.1 | -
L-lysine transport via diffusion (extracellular to periplasm) | L-Lysine [extracellular space] <=> L-Lysine [periplasm] | several | - | WP_058519519.1 or WP_058520618.1 | -
Methanol transport via diffusion (extracellular to periplasm) | Methanol [extracellular space] <=> Methanol [periplasm] | several | - | WP_058519519.1 or WP_058520618.1 | -
Magnesium (Mg+2) transport via diffusion (extracellular to periplasm) | Magnesium [extracellular space] <=> Magnesium [periplasm] | several | - | WP_058519519.1 or WP_058520618.1 | -
Manganese (Mn+2) transport via diffusion (extracellular to periplasm) | Mn2+ [extracellular space] <=> Mn2+ [periplasm] | several | - | WP_058519519.1 or WP_058520618.1 | -
Sodium transport via diffusion (extracellular to periplasm) | Sodium [extracellular space] <=> Sodium [periplasm] | several | - | WP_058519519.1 or WP_058520618.1 | -
Ammonia transport via diffusion (extracellular to periplasm) | Ammonium [extracellular space] <=> Ammonium [periplasm] | several | - | WP_058519519.1 or WP_058520618.1 (can also be spontaneous) | -
Nickel transport via diffusion (extracellular to periplasm) | Nickel [extracellular space] <=> Nickel [periplasm] | several | - | WP_058519519.1 or WP_058520618.1 | -
Nitrite transport via diffusion (extracellular to periplasm) | Nitrite [extracellular space] <=> Nitrite [periplasm] | several | - | WP_058519519.1 or WP_058520618.1 | -
Nitrate transport via diffusion (extracellular to periplasm) | Nitrate [extracellular space] <=> Nitrate [periplasm] | several | - | WP_058519519.1 or WP_058520618.1 | -
Oxaloacetate transport via diffusion extracellular to periplasm | Oxaloacetate [extracellular space] <=> Oxaloacetate [periplasm] | several | 5.3.2.2 | - | -
Octanoate transport via diffusion (extracellular to periplasm) | Octanoate (n-C8:0) [extracellular space] <=> Octanoate (n-C8:0) [periplasm] | several | - | - | -
Orotate transport via diffusion (extracellular to periplasm) | Orotate [extracellular space] <=> Orotate [periplasm] | several | - | - | -
Phosphate transport via diffusion (extracellular to periplasm) | Phosphate [extracellular space] <=> Phosphate [periplasm] | several | - | WP_058519519.1 or WP_058520618.1 | -
Propionate transport via diffusion | Propionate (n-C3:0) [extracellular space] <=> Propionate (n-C3:0) [periplasm] | several | - | WP_058519519.1 or WP_058520618.1 | -
L-Prolinylglycine transport via diffusion (extracellular to periplasm) | L-Prolinylglycine [extracellular space] <=> L-Prolinylglycine [periplasm] | several | - | - | -
Pyruvate transport via diffusion (extracellular to periplasm) | Pyruvate [extracellular space] <=> Pyruvate [periplasm] | several | - | WP_058519519.1 or WP_058520618.1 | -
Sulfite transport via diffusion (extracellular to periplasm) | Sulfite [extracellular space] <=> Sulfite [periplasm] | several | - | WP_058519519.1 or WP_058520618.1 | -
Sulfate transport via diffusion (extracellular to periplasm) | Sulfate [extracellular space] <=> Sulfate [periplasm] | several | - | WP_058519519.1 or WP_058520618.1 | -
Spermidine transport via diffusion (extracellular to periplasm) | Spermidine [extracellular space] <=> Spermidine [periplasm] | several | - | - | -
L-valine transport via diffusion (extracellular to periplasm) | L-Valine [extracellular space] <=> L-Valine [periplasm] | several | - | WP_058519519.1 or WP_058520618.1 | -
Zinc (Zn+2) transport via diffusion (extracellular to periplasm) | Zinc [extracellular space] <=> Zinc [periplasm] | several | - | WP_058519519.1 or WP_058520618.1 | -

Genes: WP_058519519.1, WP_058520618.1, WP_058519916.1

Subsystem: Transport, Outer Membrane Porin